S-adenosylmethioninamine biosynthesis in Maritimibacter harenae

Class: Amine and polyamine biosynthesis. Proteins placed by automatic annotation (unreviewed entries).

Sub-pathway: S-adenosylmethioninamine from S-adenosyl-L-methionine
Step 1 of 1: adenosylmethionine decarboxylase (EC 4.1.1.50). Genes: speD (GQE99_09310, A0A845M8X1)
  S-adenosyl-L-methionine + H(+) = S-adenosyl 3-(methylsulfanyl)propylamine + CO2 [RHEA:15981]
